LOC107881009 targets
Prunus mume, PlantRegMap

Product: myb-related protein 315-like
Method: promoter motif matches that lie in conserved elements or pass the FunTFBS conservation filter

Targets with a functional binding site (FunTFBS) (20):
LOC103319391, LOC103325447, LOC103325860, LOC103326376, LOC103327112, LOC103329265, LOC103329697, LOC103330158, LOC103330632, LOC103332660, LOC103334801, LOC103337145, LOC103337317, LOC103338970, LOC103339966, LOC103341858, LOC103341994, LOC103342120, LOC103342148, LOC107880824

Targets with a motif in a conserved element (144):
accD LOC103318623 LOC103318799 LOC103318882 LOC103319104 LOC103319485 LOC103320254 LOC103320948 LOC103321663 LOC103321777 LOC103321792 LOC103321837 LOC103322026 LOC103322128 LOC103322827 LOC103322979 LOC103323108 LOC103323116 LOC103323364 LOC103323519 LOC103323718 LOC103323737 LOC103323893 LOC103324037 LOC103324071
LOC103324072 LOC103324445 LOC103324547 LOC103324652 LOC103324811 LOC103324947 LOC103325315 LOC103325478 LOC103326121 LOC103326138 LOC103326444 LOC103326752 LOC103326845 LOC103326847 LOC103327270 LOC103327449 LOC103327556 LOC103328044 LOC103328172 LOC103328180 LOC103328245 LOC103328252 LOC103328636 LOC103328835 LOC103329151
LOC103329575 LOC103329721 LOC103330056 LOC103330174 LOC103330291 LOC103330438 LOC103331214 LOC103331685 LOC103331708 LOC103331766 LOC103331908 LOC103331927 LOC103331937 LOC103332064 LOC103332269 LOC103332390 LOC103332887 LOC103332986 LOC103333190 LOC103333286 LOC103333564 LOC103333577 LOC103333672 LOC103333694 LOC103333931
LOC103334239 LOC103334684 LOC103334750 LOC103334863 LOC103334886 LOC103334961 LOC103335251 LOC103335351 LOC103335458 LOC103336132 LOC103336794 LOC103336797 LOC103337295 LOC103337441 LOC103337457 LOC103337788 LOC103337927 LOC103337947 LOC103338279 LOC103338284 LOC103338285 LOC103338492 LOC103338503 LOC103338548 LOC103338550
LOC103338713 LOC103338780 LOC103338800 LOC103339016 LOC103339145 LOC103339221 LOC103339373 LOC103339433 LOC103340124 LOC103340151 LOC103340272 LOC103340316 LOC103340626 LOC103340722 LOC103340759 LOC103340760 LOC103340903 LOC103341319 LOC103341397 LOC103341442 LOC103341672 LOC103341796 LOC103341871 LOC103342008 LOC103342052
LOC103342143 LOC103342152 LOC103342263 LOC103342298 LOC103342348 LOC103342363 LOC103342700 LOC103342802 LOC103342876 LOC103342915 LOC103343195 LOC103343354 LOC103344121 LOC103344669 LOC107881173 LOC107881456 TRNAM-CAU trnM-CAU trnV-UAC
